L-tryptophan biosynthesis in Chryseobacterium pennae

Class: Amino-acid biosynthesis. Proteins placed by automatic annotation (unreviewed entries).

Sub-pathway: L-tryptophan from chorismate
Step 2 of 5: anthranilate phosphoribosyltransferase (EC 2.4.2.18). Genes: trpD (DRF65_12220, A0A3D9C9D3)
  N-(5-phospho-beta-D-ribosyl)anthranilate + diphosphate = 5-phospho-alpha-D-ribose 1-diphosphate + anthranilate [RHEA:11768]
Step 3 of 5: phosphoribosylanthranilate isomerase (EC 5.3.1.24). Genes: trpF (DRF65_12210, A0A3D9C9E1)
  N-(5-phospho-beta-D-ribosyl)anthranilate = 1-(2-carboxyphenylamino)-1-deoxy-D-ribulose 5-phosphate [RHEA:21540]
Step 4 of 5: indole-3-glycerol-phosphate synthase (EC 4.1.1.48). Genes: trpC (DRF65_12215, A0A3D9C899)
  1-(2-carboxyphenylamino)-1-deoxy-D-ribulose 5-phosphate + H(+) = (1S,2R)-1-C-(indol-3-yl)glycerol 3-phosphate + CO2 + H2O [RHEA:23476]
Step 5 of 5: tryptophan synthase (EC 4.2.1.20). Genes: trpB (DRF65_12195, A0A3D9C8L1), trpA (DRF65_12190, A0A3D9C8Q9)
  (1S,2R)-1-C-(indol-3-yl)glycerol 3-phosphate + L-serine = D-glyceraldehyde 3-phosphate + L-tryptophan + H2O [RHEA:10532]
